XMP biosynthesis via de novo pathway in Halobaculum saliterrae

Class: Purine metabolism. Proteins placed by automatic annotation (unreviewed entries).

Sub-pathway: XMP from IMP
Step 1 of 1: IMP dehydrogenase (EC 1.1.1.205). Genes: guaB (GRX01_12335, A0A6B0T0H0)
  IMP + NAD(+) + H2O = XMP + NADH + H(+) [RHEA:11708]
